Biotin biosynthesis in Mycobacterium stomatepiae

Class: Cofactor biosynthesis. Proteins placed by automatic annotation (unreviewed entries).

Sub-pathway: 7,8-diaminononanoate from 8-amino-7-oxononanoate (SAM route)
Step 1 of 1: adenosylmethionine--8-amino-7-oxononanoate transaminase (EC 2.6.1.62). Genes: bioA (MSTO_11290, A0A7I7Q3H6)
  (8S)-8-amino-7-oxononanoate + S-adenosyl-L-methionine = S-adenosyl-4-methylsulfanyl-2-oxobutanoate + (7R,8S)-7,8-diammoniononanoate [RHEA:16861]

Sub-pathway: biotin from 7,8-diaminononanoate
Step 1 of 2: dethiobiotin synthase (EC 6.3.3.3). Genes: bioD (MSTO_11270, A0A7I7Q4C7)
  (7R,8S)-7,8-diammoniononanoate + CO2 + ATP = (4R,5S)-dethiobiotin + ADP + phosphate + 3 H(+) [RHEA:15805]
Step 2 of 2: biotin synthase (EC 2.8.1.6). Genes: bioB (MSTO_11210, A0A7I7Q4J0)
  (4R,5S)-dethiobiotin + (sulfur carrier)-SH + 2 reduced [2Fe-2S]-[ferredoxin] + 2 S-adenosyl-L-methionine = (sulfur carrier)-H + biotin + 2 5'-deoxyadenosine + 2 L-methionine + 2 oxidized [2Fe-2S]-[ferredoxin] [RHEA:22060]
